Organism: Petunia axillaris
Source: PlantRegMap
Method: promoter scan with the factor's binding motif, no further support

Genes with the motif in their promoter (518):
Peaxi162Scf00450g00422, Peaxi162Scf00089g01132, Peaxi162Scf00543g00012, Peaxi162Scf00417g01019, Peaxi162Scf00160g00035, Peaxi162Scf00688g00310, Peaxi162Scf00073g01122, Peaxi162Scf00101g01011, Peaxi162Scf00027g02615, Peaxi162Scf00045t00141, Peaxi162Scf00154g01023, Peaxi162Scf00128g01776, Peaxi162Scf00449g00046, Peaxi162Scf00534t00061, Peaxi162Scf00114g00812, Peaxi162Scf00045g01932, Peaxi162Scf00035g00414, Peaxi162Scf00037g01215, Peaxi162Scf00402g00042, Peaxi162Scf00156g00112, Peaxi162Scf00071g00938, Peaxi162Scf00016g00250, Peaxi162Scf00227g00213, Peaxi162Scf00314g00534, Peaxi162Scf00420g00553,
Peaxi162Scf00883g01014, Peaxi162Scf00171g00022, Peaxi162Scf00291t00091, Peaxi162Scf00036g00916, Peaxi162Scf00088g01625, Peaxi162Scf00366g00525, Peaxi162Scf00794g00016, Peaxi162Scf01198g00213, Peaxi162Scf00133g00171, Peaxi162Scf00716g00522, Peaxi162Scf00330g01114, Peaxi162Scf00129g00633, Peaxi162Scf00020g00025, Peaxi162Scf00536g00415, Peaxi162Scf00475g00416, Peaxi162Scf00135g00082, Peaxi162Scf01079g00017, Peaxi162Scf00337g00715, Peaxi162Scf00646g00010, Peaxi162Scf00398g00615, Peaxi162Scf00342g00121, Peaxi162Scf00732g00258, Peaxi162Scf00312g00221, Peaxi162Scf00374g00417, Peaxi162Scf00474g00727,
Peaxi162Scf00008g00499, Peaxi162Scf00013g03019, Peaxi162Scf00015g02219, Peaxi162Scf00045g02010, Peaxi162Scf00525g00618, Peaxi162Scf00117g00916, Peaxi162Scf00069g01736, Peaxi162Scf00069g01935, Peaxi162Scf00386g00922, Peaxi162Scf00876g10023, Peaxi162Scf01204g00119, Peaxi162Scf00489g00023, Peaxi162Scf00004g04520, Peaxi162Scf00760g00025, Peaxi162Scf00016g01335, Peaxi162Scf00020g00162, Peaxi162Scf00658g00811, Peaxi162Scf00056g00031, Peaxi162Scf00688g00357, Peaxi162Scf00129g01035, Peaxi162Scf00103g01619, Peaxi162Scf00145t00051, Peaxi162Scf00173g00217, Peaxi162Scf00634g00115, Peaxi162Scf00316g01115,
Peaxi162Scf00445g00412, Peaxi162Scf00160g00034, Peaxi162Scf00033g01322, Peaxi162Scf00073g01929, Peaxi162Scf00344g01711, Peaxi162Scf00608g00052, Peaxi162Scf00050g00138, Peaxi162Scf00357g00621, Peaxi162Scf00304g01121, Peaxi162Scf00373g00139, Peaxi162Scf00039t00041, Peaxi162Scf00395t00074, Peaxi162Scf00045g01112, Peaxi162Scf00088g00152, Peaxi162Scf00816g00023, Peaxi162Scf00481g00619, Peaxi162Scf00040g00199, Peaxi162Scf00040g02212, Peaxi162Scf00382g00067, Peaxi162Scf00085g00186, Peaxi162Scf00361g00912, Peaxi162Scf01092g00113, Peaxi162Scf00430g00112, Peaxi162Scf00209g00937, Peaxi162Scf00134g02029,
Peaxi162Scf01253g00018, Peaxi162Scf00455g00112, Peaxi162Scf00362g00643, Peaxi162Scf00760g00324, Peaxi162Scf00959g00022, Peaxi162Scf00390g00225, Peaxi162Scf00413g00085, Peaxi162Scf00915g00252, Peaxi162Scf00062g00418, Peaxi162Scf00305g00813, Peaxi162Scf00015t00081, Peaxi162Scf00071g00936, Peaxi162Scf01106g00012, Peaxi162Scf00420g00514, Peaxi162Scf00240g00144, Peaxi162Scf00023g01329, Peaxi162Scf00485g00037, Peaxi162Scf00038g01416, Peaxi162Scf00057g00095, Peaxi162Scf00460g00085, Peaxi162Scf00076g00117, Peaxi162Scf47975g00003, Peaxi162Scf00128g01746, Peaxi162Scf00692g00415, Peaxi162Scf00006g03911,
Peaxi162Scf00008g04610, Peaxi162Scf00919g00310, Peaxi162Scf00003t00391, Peaxi162Scf01650g00057, Peaxi162Scf03278g00003, Peaxi162Scf00032g00067, Peaxi162Scf00537g00078, Peaxi162Scf00391g00048, Peaxi162Scf00819g00033, Peaxi162Scf01440g00013, Peaxi162Scf00174g00105, Peaxi162Scf00420g00243, Peaxi162Scf00141g00622, Peaxi162Scf01107g00010, Peaxi162Scf00786g00012, Peaxi162Scf00258g00313, Peaxi162Scf00118g00149, Peaxi162Scf00072g00222, Peaxi162Scf00228g00099, Peaxi162Scf00188g00617, Peaxi162Scf00767g00113, Peaxi162Scf00389g00422, Peaxi162Scf00542t00062, Peaxi162Scf00029g00307, Peaxi162Scf00059g00185,
Peaxi162Scf00318t00031, Peaxi162Scf00856g00213, Peaxi162Scf01415g00023, Peaxi162Scf00008g00148, Peaxi162Scf00921g00121, Peaxi162Scf00767g00020, Peaxi162Scf00451g00722, Peaxi162Scf00071g00544, Peaxi162Scf01196g00018, Peaxi162Scf00620g00418, Peaxi162Scf00286g00649, Peaxi162Scf00694g00049, Peaxi162Scf00304g01115, Peaxi162Scf00494g00088, Peaxi162Scf00163g00081, Peaxi162Scf00013g00007, Peaxi162Scf00818g00017, Peaxi162Scf00109g00310, Peaxi162Scf00541g00012, Peaxi162Scf00235g00837, Peaxi162Scf00038g02329, Peaxi162Scf00395g00715, Peaxi162Scf00193g00816, Peaxi162Scf00460g00005, Peaxi162Scf00772g00610,
Peaxi162Scf00405g00117, Peaxi162Scf00085g02315, Peaxi162Scf00517g00062, Peaxi162Scf00015g00341, Peaxi162Scf00444g00320, Peaxi162Scf00014g00257, Peaxi162Scf01053g00310, Peaxi162Scf01446g00005, Peaxi162Scf00457g00044, Peaxi162Scf00689g00564, Peaxi162Scf00688g00431, Peaxi162Scf00499g00067, Peaxi162Scf10194g00001, Peaxi162Scf00123g01015, Peaxi162Scf00100g00017, Peaxi162Scf00440g00026, Peaxi162Scf00083t00151, Peaxi162Scf00000g00498, Peaxi162Scf00085g00099, Peaxi162Scf00114g00001, Peaxi162Scf00129g01640, Peaxi162Scf00003g04835, Peaxi162Scf00818g00118, Peaxi162Scf00732g00037, Peaxi162Scf00767g00418,
Peaxi162Scf00536g00915, Peaxi162Scf00138g01512, Peaxi162Scf01327g00135, Peaxi162Scf00066g01631, Peaxi162Scf00074g00017, Peaxi162Scf00860g00043, Peaxi162Scf00001g00124, Peaxi162Scf00295g01020, Peaxi162Scf00311g01422, Peaxi162Scf00231g01117, Peaxi162Scf00569g00316, Peaxi162Scf00468g00215, Peaxi162Scf00032g01118, Peaxi162Scf00205g01127, Peaxi162Scf00420g00728, Peaxi162Scf00540g00043, Peaxi162Scf00684g00320, Peaxi162Scf02113t00003, Peaxi162Scf00646g00027, Peaxi162Scf00011g00034, Peaxi162Scf00663g00010, Peaxi162Scf00002g01719, Peaxi162Scf00347g00919, Peaxi162Scf00938g00211, Peaxi162Scf00332g00773,
Peaxi162Scf00089g01737, Peaxi162Scf00065g00521, Peaxi162Scf00168g00147, Peaxi162Scf00126g01514, Peaxi162Scf00400g00314, Peaxi162Scf00140g01220, Peaxi162Scf00020g02234, Peaxi162Scf00374g00733, Peaxi162Scf00164g00075, Peaxi162Scf00005g00612, Peaxi162Scf00188g01019, Peaxi162Scf00569g00053, Peaxi162Scf00232g00091, Peaxi162Scf00391g00008, Peaxi162Scf00030g01715, Peaxi162Scf00081g02729, Peaxi162Scf01528g00010, Peaxi162Scf00938g00116, Peaxi162Scf35491g00001, Peaxi162Scf00328g00523, Peaxi162Scf00276g00312, Peaxi162Scf00323g00042, Peaxi162Scf00321g00216, Peaxi162Scf00673g00448, Peaxi162Scf00013g03114,
Peaxi162Scf00441g00216, Peaxi162Scf00207g00045, Peaxi162Scf00304g01028, Peaxi162Scf00038g00714, Peaxi162Scf00683g00337, Peaxi162Scf00418g00114, Peaxi162Scf01645g00001, Peaxi162Scf00071g00084, Peaxi162Scf00192g01213, Peaxi162Scf01013g00239, Peaxi162Scf00745g00865, Peaxi162Scf00047g00088, Peaxi162Scf00179g00539, Peaxi162Scf00102g01337, Peaxi162Scf00039g01626, Peaxi162Scf00673g00126, Peaxi162Scf00622g00016, Peaxi162Scf00274g00747, Peaxi162Scf00257g00081, Peaxi162Scf00907g10027, Peaxi162Scf00255g00327, Peaxi162Scf00408g00833, Peaxi162Scf01218g00014, Peaxi162Scf00988g00033, Peaxi162Scf00260g00418,
Peaxi162Scf00230g00038, Peaxi162Scf00034g00114, Peaxi162Scf00021g01519, Peaxi162Scf00384g00125, Peaxi162Scf00139g01118, Peaxi162Scf00069g02020, Peaxi162Scf00916g00223, Peaxi162Scf00188g01311, Peaxi162Scf00377g00611, Peaxi162Scf00236g00013, Peaxi162Scf00472g00079, Peaxi162Scf00152g00643, Peaxi162Scf00315g01119, Peaxi162Scf00015g00521, Peaxi162Scf00222g00329, Peaxi162Scf00801t00052, Peaxi162Scf00147g00136, Peaxi162Scf01075g00113, Peaxi162Scf00016g01745, Peaxi162Scf00007g01730, Peaxi162Scf01464g00028, Peaxi162Scf00032g00171, Peaxi162Scf00067g02523, Peaxi162Scf00460g00041, Peaxi162Scf00578g00014,
Peaxi162Scf00052g00119, Peaxi162Scf00032g00191, Peaxi162Scf01026g00258, Peaxi162Scf00274g00750, Peaxi162Scf00194g01055, Peaxi162Scf01002g00114, Peaxi162Scf00007g02859, Peaxi162Scf00232g00416, Peaxi162Scf01000g00019, Peaxi162Scf00827g00057, Peaxi162Scf00036g01015, Peaxi162Scf00043g00255, Peaxi162Scf00458g00002, Peaxi162Scf00016g01531, Peaxi162Scf00073g02029, Peaxi162Scf00782g00412, Peaxi162Scf00203g00142, Peaxi162Scf00150g10111, Peaxi162Scf00017g02214, Peaxi162Scf01419g00114, Peaxi162Scf00756g00005, Peaxi162Scf00392g00414, Peaxi162Scf00329g00024, Peaxi162Scf00286g00330, Peaxi162Scf00029g00007,
Peaxi162Scf00202g00012, Peaxi162Scf00736g00425, Peaxi162Scf00437g00326, Peaxi162Scf00167g00092, Peaxi162Scf00074g00819, Peaxi162Scf00006g00088, Peaxi162Scf00015g00527, Peaxi162Scf00907g00027, Peaxi162Scf00299g00234, Peaxi162Scf00068g00110, Peaxi162Scf00213g00940, Peaxi162Scf00310g00083, Peaxi162Scf00231g01017, Peaxi162Scf01479g00012, Peaxi162Scf00540g00008, Peaxi162Scf00420g00016, Peaxi162Scf00114g00117, Peaxi162Scf00558g00217, Peaxi162Scf00265g00412, Peaxi162Scf00002g03915, Peaxi162Scf00190t00071, Peaxi162Scf01147g00118, Peaxi162Scf00016g00234, Peaxi162Scf00694g00319, Peaxi162Scf00000g00801,
Peaxi162Scf00192g00617, Peaxi162Scf00648g00223, Peaxi162Scf00119t00062, Peaxi162Scf00211g01734, Peaxi162Scf01010g00218, Peaxi162Scf00159g01649, Peaxi162Scf00470g00048, Peaxi162Scf00065g00323, Peaxi162Scf00212g00216, Peaxi162Scf00141g00107, Peaxi162Scf00430g00054, Peaxi162Scf00015t00151, Peaxi162Scf00029g00173, Peaxi162Scf00026g00297, Peaxi162Scf00695g00009, Peaxi162Scf00677g10012, Peaxi162Scf00029g00012, Peaxi162Scf00076g00025, Peaxi162Scf00074g01710, Peaxi162Scf00240t00122, Peaxi162Scf03709g00004, Peaxi162Scf00085g00202, Peaxi162Scf01530g00045, Peaxi162Scf01051g00136, Peaxi162Scf00978g00427,
Peaxi162Scf00130g00324, Peaxi162Scf00802g00214, Peaxi162Scf00126g00414, Peaxi162Scf00481g00322, Peaxi162Scf00312g00082, Peaxi162Scf00229g01011, Peaxi162Scf01160g00016, Peaxi162Scf00047g01629, Peaxi162Scf00463g00317, Peaxi162Scf00560g00124, Peaxi162Scf00643g00542, Peaxi162Scf00038g01034, Peaxi162Scf00546t00021, Peaxi162Scf00007g00125, Peaxi162Scf00770g00077, Peaxi162Scf00258g00024, Peaxi162Scf00498g00128, Peaxi162Scf00947g00116, Peaxi162Scf00399g00038, Peaxi162Scf00152g00934, Peaxi162Scf01067g00114, Peaxi162Scf00285g00229, Peaxi162Scf00088g00085, Peaxi162Scf00147g00613, Peaxi162Scf00095g00719,
Peaxi162Scf00062g00224, Peaxi162Scf00081g01223, Peaxi162Scf00235g00842, Peaxi162Scf00783g00017, Peaxi162Scf00087t00011, Peaxi162Scf00784g00029, Peaxi162Scf00362g01159, Peaxi162Scf00314g00625, Peaxi162Scf00608g00211, Peaxi162Scf01024g00325, Peaxi162Scf01431t00001, Peaxi162Scf00034g00413, Peaxi162Scf00379g00079, Peaxi162Scf00851g00426, Peaxi162Scf00182g00119, Peaxi162Scf00299g00337, Peaxi162Scf00066g01632, Peaxi162Scf00095g00134, Peaxi162Scf00004g00224, Peaxi162Scf00048g00055, Peaxi162Scf00297g01027, Peaxi162Scf01082g00315, Peaxi162Scf00039g00298, Peaxi162Scf00577g00316, Peaxi162Scf00408g00242,
Peaxi162Scf00334g00123, Peaxi162Scf00038g01829, Peaxi162Scf00732g00443, Peaxi162Scf00119g00015, Peaxi162Scf00319g00511, Peaxi162Scf00102g01226, Peaxi162Scf00085g00201, Peaxi162Scf00725g00527, Peaxi162Scf00045g01446, Peaxi162Scf00017g03138, Peaxi162Scf00957g00009, Peaxi162Scf00401g00086, Peaxi162Scf01221g00029, Peaxi162Scf01412g00013, Peaxi162Scf00069g01341, Peaxi162Scf00062g01024, Peaxi162Scf00106g00162, Peaxi162Scf00556g00035, Peaxi162Scf00208g00075, Peaxi162Scf00016g00626, Peaxi162Scf00372g00127, Peaxi162Scf01010g00010, Peaxi162Scf00032g01117, Peaxi162Scf01257g00004, Peaxi162Scf00066g00224,
Peaxi162Scf00706g00121, Peaxi162Scf00054g02212, Peaxi162Scf00120g00412, Peaxi162Scf01969g00021, Peaxi162Scf00675g00711, Peaxi162Scf00699g00653, Peaxi162Scf00412g00069, Peaxi162Scf00406g01118, Peaxi162Scf00002g00074, Peaxi162Scf00347g00413, Peaxi162Scf00032g00282, Peaxi162Scf00390g00530, Peaxi162Scf00463g00035, Peaxi162Scf00246g00103, Peaxi162Scf00103g00114, Peaxi162Scf00434g00218, Peaxi162Scf00085g00191, Peaxi162Scf00031g02716, Peaxi162Scf00620g00831, Peaxi162Scf00035g00711, Peaxi162Scf00009g00082, Peaxi162Scf00519g00043, Peaxi162Scf00130g00824, Peaxi162Scf00641g00318, Peaxi162Scf00080g01722,
Peaxi162Scf00024g00616, Peaxi162Scf00299g00111, Peaxi162Scf01054g00016, Peaxi162Scf00959g00318, Peaxi162Scf12724g00016, Peaxi162Scf00362g00069, Peaxi162Scf00074g01737, Peaxi162Scf00376g00834, Peaxi162Scf00031g00823, Peaxi162Scf00063g02219, Peaxi162Scf00050g00207, Peaxi162Scf00263g00156, Peaxi162Scf00487g00313, Peaxi162Scf00240g01427, Peaxi162Scf00983g00213, Peaxi162Scf00673g00034, Peaxi162Scf00589g00323, Peaxi162Scf00149g00075, Peaxi162Scf00332g00016, Peaxi162Scf00921g00003, Peaxi162Scf00327g00118, Peaxi162Scf00343g00064, Peaxi162Scf00023g00823, Peaxi162Scf00684g00015, Peaxi162Scf01058g00013,
Peaxi162Scf00555g00035, Peaxi162Scf00459g00025, Peaxi162Scf00102g00936, Peaxi162Scf00037g00632, Peaxi162Scf00594g00524, Peaxi162Scf00201g00034, Peaxi162Scf00296g00029, Peaxi162Scf01242g00126, Peaxi162Scf00010g00308, Peaxi162Scf00366g00123, Peaxi162Scf00620g00533, Peaxi162Scf00286g00236, Peaxi162Scf00459g00031, Peaxi162Scf00128g01541, Peaxi162Scf00342g01331, Peaxi162Scf00038g02237, Peaxi162Scf00110g01622, Peaxi162Scf00599g00002

Regulon: Peaxi162Scf00001g00231 targets
